MapMan bin: Coenzyme metabolism > biotin biosynthesis > 7-keto-8-aminopelargonic acid (KAPA) synthase
Species: Aquilegia oxysepala
Database: MapMan bin assignment (PLAZA 5.0)
Identifier: 7.6.1
Parent bin: Coenzyme metabolism > biotin biosynthesis

Genes assigned to this bin (1):
- Aqoxy7G00808
